Organism: Novosphingobium guangzhouense. Proteins placed by automatic annotation (unreviewed entries).

Sub-pathway: succinyl-CoA from propanoyl-CoA
Step 1 of 3: propionyl-CoA carboxylase (EC 6.4.1.3). Genes: A8V01_17095 (A0A2K2G2R2)
  propanoyl-CoA + hydrogencarbonate + ATP = (S)-methylmalonyl-CoA + ADP + phosphate + H(+) [RHEA:23720]

Pathway: propanoyl-CoA degradation (metabolic intermediate metabolism) in Novosphingobium guangzhouense.
